A KEGG organism pathway
Organism: Qipengyuania psychrotolerans (Prokaryotes > Bacteria > Alphaproteobacteria > Qipengyuania)
Derived from the reference map by orthology, which does not show that the pathway is active here.

[Reaction sequence 1 (genes listed for only part of it)]
Step 1: Sulfur-carrier protein => Adenylyl-[sulfur-carrier protein]. Reaction R07459. No gene is listed for this step.
Step 2: Adenylyl-[sulfur-carrier protein] => Thiocarboxy-[sulfur-carrier protein]. Reaction R07461. No gene is listed for this step.
Step 3: New starting compound: L-Tyrosine => Iminoglycine. Reaction R10246. No gene is listed for this step.
Step 4: 1-Deoxy-D-xylulose 5-phosphate + Iminoglycine + Thiocarboxy-[sulfur-carrier protein] => 2-[(2R,5Z)-2-Carboxy-4-methylthiazol-5(2H)-ylidene]ethyl phosphate. 1-Deoxy-D-xylulose 5-phosphate + Iminoglycine + Thiocarboxy-[sulfur-carrier protein] <=> 2-[(2R,5Z)-2-Carboxy-4-methylthiazol-5(2H)-ylidene]ethyl phosphate + Sulfur-carrier protein + 2 H2O (R10247, EC 2.8.1.10). Catalysed by thiazole synthase: thiS (K3166_12650).
Step 5: 2-[(2R,5Z)-2-Carboxy-4-methylthiazol-5(2H)-ylidene]ethyl phosphate => 2-(2-Carboxy-4-methylthiazol-5-yl)ethyl phosphate. Reaction R09977. No gene is listed for this step.
Step 6: New starting compound: Aminoimidazole ribotide => 4-Amino-2-methyl-5-(phosphooxymethyl)pyrimidine. Aminoimidazole ribotide + S-Adenosyl-L-methionine <=> 4-Amino-2-methyl-5-(phosphooxymethyl)pyrimidine + 5'-Deoxyadenosine + L-Methionine + Formate + CO (R03472, EC 4.1.99.17). Catalysed by phosphomethylpyrimidine synthase: thiC (K3166_01095).
Step 7: 4-Amino-2-methyl-5-(phosphooxymethyl)pyrimidine => 4-Amino-5-hydroxymethyl-2-methylpyrimidine diphosphate. ATP + 4-Amino-2-methyl-5-(phosphooxymethyl)pyrimidine <=> ADP + 4-Amino-5-hydroxymethyl-2-methylpyrimidine diphosphate (R04509, EC 2.7.4.7). Catalysed by hydroxymethylpyrimidine/phosphomethylpyrimidine kinase: thiD (K3166_10335).
Step 8: 4-Amino-5-hydroxymethyl-2-methylpyrimidine diphosphate + 2-(2-Carboxy-4-methylthiazol-5-yl)ethyl phosphate => Thiamin monophosphate. 4-Amino-5-hydroxymethyl-2-methylpyrimidine diphosphate + 2-(2-Carboxy-4-methylthiazol-5-yl)ethyl phosphate <=> Thiamin monophosphate + Diphosphate + CO2 (R10712, EC 2.5.1.3). Catalysed by thiamine-phosphate pyrophosphorylase: thiE (K3166_04560).
Step 9: Thiamin monophosphate => Thiamin diphosphate. ATP + Thiamin monophosphate <=> ADP + Thiamin diphosphate (R00617, EC 2.7.4.16). Catalysed by thiamine-monophosphate kinase: thiL (K3166_03530).

[Reaction sequence 2 (genes listed for only part of it)]
Step 1: 5-(2-Hydroxyethyl)-4-methylthiazole => 4-Methyl-5-(2-phosphooxyethyl)thiazole. Reaction R04448. No gene is listed for this step.
Step 2: New starting compound: 4-Amino-5-hydroxymethyl-2-methylpyrimidine => 4-Amino-2-methyl-5-(phosphooxymethyl)pyrimidine. ATP + 4-Amino-5-hydroxymethyl-2-methylpyrimidine <=> ADP + 4-Amino-2-methyl-5-(phosphooxymethyl)pyrimidine (R03471, EC 2.7.1.49). Catalysed by hydroxymethylpyrimidine/phosphomethylpyrimidine kinase: thiD.
Step 3: 4-Amino-2-methyl-5-(phosphooxymethyl)pyrimidine => 4-Amino-5-hydroxymethyl-2-methylpyrimidine diphosphate. Reaction R04509 (thiD), as in step 7 of reaction sequence 1.
Step 4: 4-Amino-5-hydroxymethyl-2-methylpyrimidine diphosphate + 4-Methyl-5-(2-phosphooxyethyl)thiazole => Thiamin monophosphate. 4-Amino-5-hydroxymethyl-2-methylpyrimidine diphosphate + 4-Methyl-5-(2-phosphooxyethyl)thiazole <=> Diphosphate + Thiamin monophosphate (R03223, EC 2.5.1.3). Catalysed by thiamine-phosphate pyrophosphorylase: thiE.

[Further reactions]
Thiamin diphosphate => Thiamin triphosphate. Thiamin diphosphate + ADP <=> Thiamin triphosphate + AMP (R11319, EC 2.7.4.3). Catalysed by adenylate kinase: K3166_07340.
D-Glyceraldehyde 3-phosphate + Pyruvate => 1-Deoxy-D-xylulose 5-phosphate. Pyruvate + D-Glyceraldehyde 3-phosphate <=> 1-Deoxy-D-xylulose 5-phosphate + CO2 (R05636, EC 2.2.1.7). Catalysed by 1-deoxy-D-xylulose-5-phosphate synthase: dxs (K3166_12375).
[Enzyme]-cysteine + L-Cysteine => [Enzyme]-S-sulfanylcysteine. [Enzyme]-cysteine + L-Cysteine <=> [Enzyme]-S-sulfanylcysteine + L-Alanine (R07460, EC 2.8.1.7). Catalysed by cysteine desulfurase: K3166_03180, K3166_03185.

Name of this pathway: Thiamine metabolism - Qipengyuania psychrotolerans
KEGG pathway qps00730
Class: Metabolism > Metabolism of cofactors and vitamins
